Organism: Pseudomonas tritici. Proteins placed by automatic annotation (unreviewed entries).

Sub-pathway: (S)-allantoin from urate
Step 3 of 3: 2-oxo-4-hydroxy-4-carboxy-5-ureidoimidazoline decarboxylase (EC 4.1.1.97). Genes: uraD (HU722_0020480, A0A8H9YYE1)
  5-hydroxy-2-oxo-4-ureido-2,5-dihydro-1H-imidazole-5-carboxylate + H(+) = (S)-allantoin + CO2 [RHEA:26301]

Pathway: urate degradation (purine metabolism) in Pseudomonas tritici.
